Organism: Chenopodium quinoa
Source: MapMan bin assignment (MapMan store resource 546)

Genes assigned to this bin (4):
aur62011794-ra, aur62016120-ra, aur62024641-ra, aur62041392-ra

MapMan bin: Chromatin organisation > nucleosome remodeling > INO80 chromatin remodeling complex > component IES2
Identifier: 12.4.3.5
Parent bin: Chromatin organisation > nucleosome remodeling > INO80 chromatin remodeling complex
